Heme biosynthesis in Undibacterium parvum DSM 23061

Genome GCF_003955735.1 (Betaproteobacteria); 11 of 14 orthologous groups present.

- GlnS, Glutamyl-tRNA synthetase (COG0008; EC 6.1.1.17): EJN92_RS14405 (WP_126128461.1, 471 aa), EJN92_RS15245 (WP_126128607.1, 578 aa)
- HemA, Glutamyl-tRNA reductase (COG0373; EC 1.2.1.70): EJN92_RS12350 (WP_126128101.1, 428 aa)
- HemL, Glutamate-1-semialdehyde aminotransferase (COG0001; EC 5.4.3.8): EJN92_RS14650 (WP_126128504.1, 428 aa), EJN92_RS20305 (WP_126129497.1, 474 aa)
- HemB, Delta-aminolevulinic acid dehydratase (porphobilinogen synthase) (COG0113; EC 4.2.1.24): EJN92_RS05805 (WP_126126943.1, 340 aa)
- HemC, Porphobilinogen deaminase (COG0181; EC 2.5.1.61): EJN92_RS18335 (WP_126129143.1, 320 aa)
- HemD, Uroporphyrinogen-III synthase (COG1587; EC 4.2.1.75): EJN92_RS18340 (WP_227869601.1, 273 aa)
- HemE, Uroporphyrinogen-III decarboxylase (COG0407; EC 4.1.1.37): EJN92_RS08900 (WP_126127488.1, 363 aa)
- HemF, Coproporphyrinogen III oxidase, oxygen-dependent (COG0408; EC 1.3.3.3): EJN92_RS03700 (WP_126126587.1, 299 aa)
- HemN, Coproporphyrinogen III oxidase, SAM-dependent (COG0635; EC 1.3.98.3): EJN92_RS10605 (WP_126127793.1, 463 aa), EJN92_RS19100 (WP_126129285.1, 416 aa)
- HemJ, Protoporphyrinogen oxidase HemJ (COG1981; EC 1.3.99.-): EJN92_RS14805 (WP_126128531.1, 140 aa)
- HemH, Protoheme ferro-lyase (ferrochelatase) (COG0276; EC 4.99.1.1): EJN92_RS14730 (WP_126128518.1, 368 aa)
Not found in this genome: FldA (COG0716), HemY (COG1232), CysG2 (COG1648)
